One subsystem of KBase model GCF_000340825.1, a genome-scale metabolic model of Candidatus Kinetoplastidibacterium crithidiae TCC036E: 10 reactions and 9 genes.
The model file names no subsystems; reactions are grouped by the subsystem or pathway that their identifiers have in BiGG, VMH, KEGG or MetaCyc, so a group may be only a fragment of its pathway.

- ATP + L-Aspartate <-> ADP + 4-Phospho-L-aspartate in the cytosol. ATP:L-aspartate 4-phosphotransferase (EC 2.7.2.4), encoded by CDEE_RS00865. KEGG R00480.
- NADPH + H+ + 4-Phospho-L-aspartate -> NADP + Phosphate + L-Aspartate4-semialdehyde in the cytosol. L-Aspartate-4-semialdehyde:NADP+ oxidoreductase (phosphorylating) (EC 1.2.1.11), encoded by CDEE_RS01180. KEGG R02291.
- NAD + L-Homoserine <-> NADH + H+ + L-Aspartate4-semialdehyde in the cytosol. L-Homoserine:NAD+ oxidoreductase (EC 1.1.1.3), encoded by CDEE_RS01935. KEGG R01773.
- NADP + L-Homoserine <-> NADPH + H+ + L-Aspartate4-semialdehyde in the cytosol. L-Homoserine:NADP+ oxidoreductase (EC 1.1.1.3), encoded by CDEE_RS01935. KEGG R01775.
- H2O + Glycine + 5-10-Methylenetetrahydrofolate <-> L-Serine + Tetrahydrofolate in the cytosol. 5,10-Methylenetetrahydrofolate:glycine hydroxymethyltransferase (EC 2.1.2.1), encoded by CDEE_RS03140. KEGG R00945.
- L-Serine + Indoleglycerol phosphate -> H2O + L-Tryptophan + Glyceraldehyde3-phosphate in the cytosol. L-serine hydro-lyase [adding 1-C-(indol-3-yl)glycerol 3-phosphate; L-tryptophan and glyceraldehyde-3-phosphate-forming] (EC 4.2.1.20), encoded by CDEE_RS02455 and CDEE_RS02450. KEGG R02722.
- L-Threonine -> NH3 + 2-Oxobutyrate in the cytosol. L-threonine ammonia-lyase (2-oxobutanoate-forming) (EC 4.3.1.19), encoded by CDEE_RS03355. KEGG R00996.
- H2O + phosphoserine -> Phosphate + L-Serine in the cytosol. O-phospho-L-serine phosphohydrolase (EC 3.1.3.3), encoded by CDEE_RS02900. KEGG R00582.
- 2-Oxoglutarate + phosphoserine <-> L-Glutamate + 3-Phosphonooxypyruvate in the cytosol. 3-Phosphoserine:2-oxoglutarate aminotransferase (EC 2.6.1.52), encoded by CDEE_RS02250. KEGG R04173.
- NAD + 3-Phosphoglycerate -> NADH + H+ + 3-Phosphonooxypyruvate in the cytosol. 3-Phospho-D-glycerate:NAD+ 2-oxidoreductase (EC 1.1.1.95), no gene assigned. KEGG R01513.

Genes: CDEE_RS00865, CDEE_RS03140, CDEE_RS01935, CDEE_RS01180, CDEE_RS03355, CDEE_RS02900, CDEE_RS02455, CDEE_RS02450, CDEE_RS02250

Subsystem: Glycine, serine and threonine metabolism